Organism: Hyphomicrobium MC1, genome GCF_000253295.1 (Alphaproteobacteria); 1 of 7 orthologous groups of one pathway present.

- DotG, Type IVB secretion/DNA transfer system protein DotG/IcmE, contains pentapeptide repeats (COG1357): HYPMC_RS01410 (WP_013945964.1, 276 aa), HYPMC_RS09570 (WP_013947705.1, 286 aa), HYPMC_RS11115 (WP_013948034.1, 261 aa), HYPMC_RS15990 (WP_013949068.1, 1588 aa), HYPMC_RS23030 (WP_013945873.1, 267 aa)
Not found in this genome: DotC (COG6034), DotD (COG6035), DotE (COG6036), DotF (COG6037), DotH (COG6038), DotN (COG6039)

Pathway or system: Type IVB secretion/DNA transfer system.
